Lipoprotein biosynthesis (N-acyl transfer) in Devosia insulae DS-56

Class: Protein modification. Proteins placed by automatic annotation (unreviewed entries).

Member: apolipoprotein N-acyltransferase (EC 2.3.1.269). Genes: lnt (VW23_020170, A0A1E5XPW9)
  N-terminal S-1,2-diacyl-sn-glyceryl-L-cysteinyl-[lipoprotein] + a glycerophospholipid = N-acyl-S-1,2-diacyl-sn-glyceryl-L-cysteinyl-[lipoprotein] + a 2-acyl-sn-glycero-3-phospholipid + H(+) [RHEA:48228]
